Peptidyl-diphthamide biosynthesis in Saccharolobus solfataricus P2

Class: Protein modification. Proteins placed by automatic annotation (unreviewed entries).

Member: 2-(3-amino-3-carboxypropyl)histidine synthase (EC 2.5.1.108). Genes: SSO0293 (Q980J8)
  L-histidyl-[translation elongation factor 2] + S-adenosyl-L-methionine = 2-[(3S)-amino-3-carboxypropyl]-L-histidyl-[translation elongation factor 2] + S-methyl-5'-thioadenosine + H(+) [RHEA:36783]
Other members. Genes: cbiE (SSO2296, Q97WD1)
